Polyprenyl Metabolism in Roseovarius halotolerans CECT 8110
Subsystem of EMBL GEMs Roseovarius halotolerans CECT 8110, a genome-scale metabolic model of Roseovarius halotolerans CECT 8110. It holds 3 reactions and 2 genes.
The model file names no subsystems; reactions are grouped by the subsystem or pathway that their identifiers have in BiGG, VMH, KEGG or MetaCyc, so a group may be only a fragment of its pathway.

1. Decaprenyl synthase, EC 2.5.1.91
   Farnesyl diphosphate + 7 Isopentenyl diphosphate → 7 Diphosphate + All trans Decaprenyl diphosphate  (cytosol)
   Genes: WP_085816719.1

2. Undecaprenyl-diphosphate synthase
   Isopentenyl diphosphate + All trans Decaprenyl diphosphate → Diphosphate + Undecaprenyl diphosphate  (cytosol)
   Genes: WP_085816719.1

3. 2C-methyl-D-erythritol 2,4 cyclodiphosphate dehydratase
   2-C-methyl-D-erythritol 2,4-cyclodiphosphate + H+ → 1-hydroxy-2-methyl-2-(E)-butenyl 4-diphosphate + H2O  (cytosol)
   Genes: WP_085816572.1